MapMan bin: Cellular respiration > glycolysis > cytosolic glycolysis > phosphoglycerate kinase
Species: Oryza sativa ssp. indica
Database: MapMan bin assignment (PLAZA 5.0)
Identifier: 2.1.1.5
Parent bin: Cellular respiration > glycolysis > cytosolic glycolysis

Genes assigned to this bin (2):
- OsR498G0203048100.01
- OsR498G0613141000.01
